Penicillin and cephalosporin biosynthesis in Haloarcula marismortui (strain ATCC 43049 / DSM 3752 / JCM 8966 / VKM B-1809)
Subsystem of Path2Models BMID000000141097, a genome-scale metabolic model of Haloarcula marismortui (strain ATCC 43049 / DSM 3752 / JCM 8966 / VKM B-1809). It holds 1 reaction and 4 genes.
The model assigns no subsystems; reactions are grouped by the KEGG pathway of their KEGG reaction, so a group may be only a fragment of its pathway. Arrows are two-way because the pipeline did not curate directions.

1. Penicillin amidohydrolase, EC 3.5.1.11
   H2O + penicillin <-> 6-aminopenicillanic acid zwitterion + fatty acid anion  (intracellular)
   Genes: RR_RS20685 [rrnB0229] or rrnB0230 or MetaCyc_GJDH_3747_MONOMER or MetaCyc_GJDH_3748_MONOMER

Genes: RR_RS20685, rrnB0230, MetaCyc_GJDH_3747_MONOMER, MetaCyc_GJDH_3748_MONOMER